# Viral life cycle - HIV-1 - Ralstonia pseudosolanacearum GMI1000
KEGG pathway rso03250
Organism: Ralstonia pseudosolanacearum GMI1000 (Prokaryotes > Bacteria > Betaproteobacteria > Ralstonia)
The steps and any description are KEGG's general ones. This genome's genes are matched to them by orthology.
Class: Genetic Information Processing > Information processing in viruses

Genes:
- ppiA (RSc1165): probable peptidyl-prolyl cis-trans isomerase a (ppiase a)(rotamase a)(cyph) signal peptide protein [K03767; EC 5.2.1.8]
